Spermidine biosynthesis in Stenotrophomonas terrae

Class: Amine and polyamine biosynthesis. Proteins placed by automatic annotation (unreviewed entries).

Sub-pathway: spermidine from putrescine
Step 1 of 1: spermidine synthase (EC 2.5.1.16). Genes: speE (ABB27_15330, A0A0R0CGS9)
  S-adenosyl 3-(methylsulfanyl)propylamine + putrescine = S-methyl-5'-thioadenosine + spermidine + H(+) [RHEA:12721]
